A KEGG organism pathway
Organism: Oenanthe melanoleuca (Eastern black-eared wheatear) (Eukaryotes > Animals > Birds > Passeriformes)
Projected from a reference pathway through KEGG orthologs, so not all of it need apply to this organism.

Interactions and regulation (reference wiring, genes placed by orthology):
- TRIM25 activates RIGI by ubiquitination.
- RIGI activates MAVS.
- MAVS binds TRAF3, TRADD, TRAF2 and TRAF6.
- TRADD binds TRAF3, TANK and the complex of FADD + RIPK1.
- TRAF3 binds TANK.
- TRAF2 activates MAP3K7.
- MAP3K7 indirectly activates NFKB1/RELA and MAPK11 group (MAPK11, MAPK12, MAPK13, MAPK14).
- NFKB1/RELA induces expression of 130265253 [IFNA], 130265549 [IFNB]/130265550 [IFNB], 130252725 [IL8]/130252726 [IL8]/130252727 [IL8] and IL12A/IL12B/130252086 [IL12B].
- TRAF6 activates MAP3K1.
- MAP3K1 indirectly activates NFKB1/RELA, MAPK10/MAPK8/MAPK9 and MAPK11 group.
- CYLD/130250442 [CYLD] inhibits RIGI.
- The complex of ATG5 + ATG12 binds RIGI and MAVS.
- STING1 binds MAVS.
- SIKE1 inhibits IKBKE.
- 130266399 [DDX3X] binds TBK1.
- ADAR inhibits RNA.
- DHX58 inhibits RIGI.
- DHX58 activates IFIH1.
- IFIH1 activates MAVS.
- TKFC inhibits IFIH1.
- ZNFX1 activates MAVS.
- NLRX1 inhibits MAVS.
- The complex of TANK + AZI2 + TBKBP1 activates IKBKG.
- The complex of IKBKE + TBK1 + IKBKG activates IRF7 by phosphorylation.
- IRF7 induces expression of 130265253 [IFNA] and 130265549 [IFNB]/130265550 [IFNB].
- FADD activates the complex of 130255261 [CASP8]/130255263 [CASP8] + CASP10.
- The complex of 130255261 [CASP8]/130255263 [CASP8] + CASP10 indirectly activates the complex of CHUK + IKBKB + IKBKG.
- IKBKB phosphorylates NFKBIB/NFKBIA.
- NFKBIB/NFKBIA dissociates from NFKB1/RELA.

Genes:
- TKFC (130253993): triokinase/FMN cyclase [K00863; EC 2.7.1.28, 2.7.1.29, 4.6.1.15]
- FADD (130254053): FAS-associated death domain protein [K02373]
- NFKB1 (130252126): nuclear factor NF-kappa-B p105 subunit isoform X1 [K02580]
- NFKBIB (130262792): LOW QUALITY PROTEIN: NF-kappa-B inhibitor beta [K02581]
- RIPK1 (130250432): receptor-interacting serine/threonine-protein kinase 1 isoform X1 [K02861; EC 2.7.11.1]
- TRADD (130258047): tumor necrosis factor receptor type 1-associated DEATH domain protein [K03171]
- TRAF2 (130260219): TNF receptor-associated factor 2 isoform X1 [K03173; EC 2.3.2.27]
- TRAF3 (130254031): TNF receptor-associated factor 3 isoform X1 [K03174]
- TRAF6 (130253546): TNF receptor-associated factor 6 [K03175; EC 2.3.2.27]
- 130255261: caspase-8-like [K04398; EC 3.4.22.61]
- 130255263: caspase-8-like [K04398; EC 3.4.22.61]
- CASP10 (130255262): caspase-10 [K04400; EC 3.4.22.63]
- MAP3K1 (130264693): mitogen-activated protein kinase kinase kinase 1 isoform X1 [K04416; EC 2.7.11.25]
- MAP3K7 (130251001): mitogen-activated protein kinase kinase kinase 7 isoform X1 [K04427; EC 2.7.11.25]
- MAPK10 (130252708): mitogen-activated protein kinase 10 isoform X1 [K04440; EC 2.7.11.24]
- MAPK8 (130254720): mitogen-activated protein kinase 8 isoform X1 [K04440; EC 2.7.11.24]
- MAPK9 (130258632): mitogen-activated protein kinase 9 isoform X1 [K04440; EC 2.7.11.24]
- MAPK11 (130248642): LOW QUALITY PROTEIN: mitogen-activated protein kinase 11 [K04441; EC 2.7.11.24]
- MAPK12 (130248643): mitogen-activated protein kinase 12 [K04441; EC 2.7.11.24]
- MAPK13 (130263680): mitogen-activated protein kinase 13 [K04441; EC 2.7.11.24]
- MAPK14 (130263682): mitogen-activated protein kinase 14 isoform X1 [K04441; EC 2.7.11.24]
- CHUK (130255162): inhibitor of nuclear factor kappa-B kinase subunit alpha [K04467; EC 2.7.11.10]
- NFKBIA (130254071): NF-kappa-B inhibitor alpha [K04734]
- RELA (130262766): transcription factor p65 isoform X1 [K04735]
- IL12A (130256960): interleukin-12 subunit alpha [K05406]
- TBK1 (130267074): serine/threonine-protein kinase TBK1 isoform X1 [K05410; EC 2.7.11.10]
- 130265253: interferon omega-1-like [K05414]
- 130265549: interferon-like [K05415]
- 130265550: interferon-like [K05415]
- 130252086: interleukin 12B [K05425]
- IL12B (130258777): interleukin-12 subunit beta [K05425]
- IKBKB (130261961): inhibitor of nuclear factor kappa-B kinase subunit beta [K07209; EC 2.7.11.10]
- IKBKG (130266109): NF-kappa-B essential modulator isoform X1 [K07210]
- IKBKE (130263556): inhibitor of nuclear factor kappa-B kinase subunit epsilon [K07211; EC 2.7.11.10]
- ATG12 (130264677): ubiquitin-like protein ATG12 [K08336]
- ATG5 (130250699): autophagy protein 5 isoform X1 [K08339]
- 130250442: ubiquitin carboxyl-terminal hydrolase CYLD-like [K08601; EC 3.4.19.12]
- CYLD (130257804): ubiquitin carboxyl-terminal hydrolase CYLD isoform X1 [K08601; EC 3.4.19.12]
- IRF7 (130253702): interferon regulatory factor 7 isoform X1 [K09447]
- PIN1 (130263085): peptidyl-prolyl cis-trans isomerase NIMA-interacting 1 [K09578; EC 5.2.1.8]
- 130252725: interleukin-8-like [K10030]
- 130252726: interleukin-8-like [K10030]
- 130252727: interleukin-8-like isoform X1 [K10030]
- TRIM25 (130260479): E3 ubiquitin/ISG15 ligase TRIM25 isoform X1 [K10652; EC 2.3.2.27]
- 130266399: ATP-dependent RNA helicase DDX3X [K11594; EC 5.6.2.7]
- RIGI (130265551): antiviral innate immune response receptor RIG-I [K12646; EC 5.6.2.6]
- IFIH1 (130255673): interferon-induced helicase C domain-containing protein 1 [K12647; EC 5.6.2.6]
- MAVS (130252064): mitochondrial antiviral-signaling protein [K12648]
- DHX58 (130263969): ATP-dependent RNA helicase DHX58 isoform X1 [K12649; EC 5.6.2.6]
- TANK (130255656): TRAF family member-associated NF-kappa-B activator [K12650]
- AZI2 (130248956): 5-azacytidine-induced protein 2 [K12651]
- TBKBP1 (130264207): TANK-binding kinase 1-binding protein [K12652]
- NLRX1 (130262499): NLR family member X1 isoform X1 [K12653]
- STING1 (130258650): stimulator of interferon genes protein isoform X1 [K12654]
- SIKE1 (130263742): suppressor of IKK-epsilon [K12656]
- ADAR (130263191): double-stranded RNA-specific adenosine deaminase isoform X1 [K12968; EC 3.5.4.37]
- ZNFX1 (130261306): NFX1-type zinc finger-containing protein 1 [K27391]

Name of this pathway: RIG-I-like receptor signaling pathway - Oenanthe melanoleuca (Eastern black-eared wheatear)
KEGG pathway oma04622
Class: Organismal Systems > Immune system

Specific families of pattern recognition receptors are responsible for detecting viral pathogens and generating innate immune responses. Non-self RNA appearing in a cell as a result of intracellular viral replication is recognized by a family of cytosolic RNA helicases termed RIG-I-like receptors (RLRs). The RLR proteins include RIG-I, MDA5, and LGP2 and are expressed in both immune and nonimmune cells. Upon recognition of viral nucleic acids, RLRs recruit specific intracellular adaptor proteins to initiate signaling pathways that lead to the synthesis of type I interferon and other inflammatory cytokines, which are important for eliminating viruses.
